(R)-pantothenate biosynthesis in Adhaeribacter rhizoryzae

Class: Cofactor biosynthesis. Proteins placed by automatic annotation (unreviewed entries).

Sub-pathway: (R)-pantoate from 3-methyl-2-oxobutanoate
Step 1 of 2: 3-methyl-2-oxobutanoate hydroxymethyltransferase (EC 2.1.2.11). Genes: panB (F0145_04065, A0A5M6DR21)
  (6R)-5,10-methylene-5,6,7,8-tetrahydrofolate + 3-methyl-2-oxobutanoate + H2O = 2-dehydropantoate + (6S)-5,6,7,8-tetrahydrofolate [RHEA:11824]

Sub-pathway: beta-alanine from L-aspartate
Step 1 of 1: aspartate 1-decarboxylase (EC 4.1.1.11). Genes: panD (F0145_19365, A0A5M6D4E9)
  L-aspartate + H(+) = beta-alanine + CO2 [RHEA:19497]

Sub-pathway: (R)-pantothenate from (R)-pantoate and beta-alanine
Step 1 of 1: pantoate--beta-alanine ligase (AMP-forming) (EC 6.3.2.1). Genes: panC (F0145_19370, A0A5M6D4E6)
  (R)-pantoate + beta-alanine + ATP = (R)-pantothenate + AMP + diphosphate + H(+) [RHEA:10912]
